One subsystem of AGORA2 Aeromonas media ARB13, a genome-scale metabolic model of Aeromonas media ARB13, version 2.01: 12 reactions and 16 genes.

1. N-Acetylglucosamine-6-Phosphate Deacetylase, EC 3.5.1.25
   N-acetyl-D-glucosamine 6-phosphate(2-) + H2O => Acetate + D-Glucosamine 6-phosphate  (cytosol)
   Genes: Aeromonas_media_ARB13__.RAST.CDS.2567
   Rhea 22939; KEGG R02059; MetaNetX MNXR95528

2. Glucosamine-6-Phosphate Deaminase, EC 3.5.99.6
   D-Glucosamine 6-phosphate + H2O => D-Fructose 6-phosphate + Ammonium  (cytosol)
   Genes: Aeromonas_media_ARB13__.RAST.CDS.2566
   Rhea 12175; KEGG R00765; MetaNetX MNXR99905

3. Glutamine-Fructose-6-Phosphate Transaminase, EC 2.6.1.16
   D-Fructose 6-phosphate + L-glutamine => D-Glucosamine 6-phosphate + L-glutamate  (cytosol)
   Genes: Aeromonas_media_ARB13__.RAST.CDS.2341
   MetaNetX MNXR100107

4. Hexosaminidase, EC 3.2.1.52
   N,N-diacetylchitobiose + H2O <=> 2 N-acetyl-D-glucosamine  (cytosol)
   Genes: Aeromonas_media_ARB13__.RAST.CDS.1304 or Aeromonas_media_ARB13__.RAST.CDS.2564
   MetaNetX MNXR5635

5. UDP-N-Acetylglucosamine Diphosphorylase, EC 2.7.7.23
   N-Acetyl-D-glucosamine 1-phosphate + H+ + UTP => Diphosphate + UDP-N-acetyl-alpha-D-glucosamine(2-)  (cytosol)
   Genes: Aeromonas_media_ARB13__.RAST.CDS.3199 and Aeromonas_media_ARB13__.RAST.CDS.3199
   MetaNetX MNXR105033

6. UDP-N-acetylglucosamine 2-epimerase, EC 5.1.3.14
   UDP-N-acetyl-alpha-D-glucosamine(2-) <=> UDP-N-acetyl-D-mannosamine  (cytosol)
   Genes: Aeromonas_media_ARB13__.RAST.CDS.2434
   MetaNetX MNXR55976

7. UDP-N-acetyl-D-glucosamine 2-epimerase (Hydrolysis), EC 3.2.1.183, 5.1.3.14, 5.1.3.7
   H2O + UDP-N-acetyl-alpha-D-glucosamine(2-) <=> N-acetyl-D-mannosamine + H+ + UDP  (cytosol)
   Genes: Aeromonas_media_ARB13__.RAST.CDS.2434
   KEGG R00414; MetaNetX MNXR105025

8. N-acetylneuraminate synthase, EC 2.5.1.56, 4.1.3.19
   N-acetyl-D-mannosamine + H2O + Phosphoenolpyruvate => N-acetylneuraminate + phosphate  (cytosol)
   Genes: Aeromonas_media_ARB13__.RAST.CDS.985
   MetaNetX MNXR26433

9. CMP Sialic Acid Synthase, EC 2.7.7.43
   N-acetylneuraminate + CTP => CMP-N-acetyl-beta-neuraminate(2-) + Diphosphate  (cytosol)
   Genes: Aeromonas_media_ARB13__.RAST.CDS.981
   MetaNetX MNXR68555

10. UDP-N-Acetylglucosamine 4-Epimerase, EC 5.1.3.7
   UDP-N-acetyl-alpha-D-glucosamine(2-) <=> UDP-N-acetyl-D-galactosamine(2-)  (cytosol)
   Genes: Aeromonas_media_ARB13__.RAST.CDS.2113 or Aeromonas_media_ARB13__.RAST.CDS.274 or Aeromonas_media_ARB13__.RAST.CDS.275 or Aeromonas_media_ARB13__.RAST.CDS.4287 or Aeromonas_media_ARB13__.RAST.CDS.2442
   MetaNetX MNXR55978

11. UDP-N-acetylglucosamine acyltransferase, EC 2.3.1.129
   (R)-3-Hydroxytetradecanoyl-[acyl-carrier protein] + UDP-N-acetyl-alpha-D-glucosamine(2-) <=> acyl carrier protein + UDP-3-O-(3-hydroxytetradecanoyl)-N-acetylglucosamine  (cytosol)
   Genes: Aeromonas_media_ARB13__.RAST.CDS.2189
   MetaNetX MNXR38095

12. UDP-N-acetylglucosamine 1-carboxyvinyltransferase (EC 2.5.1.7)
   Phosphoenolpyruvate + UDP-N-acetyl-alpha-D-glucosamine(2-) <=> phosphate + UDP-N-acetyl-3-O-(1-carboxyvinyl)-D-glucosamine  (cytosol)
   Genes: Aeromonas_media_ARB13__.RAST.CDS.4022
   MetaNetX MNXR55980

Subsystem: Aminosugar metabolism